Organism: Homo sapiens
Evidence: text mining, prediction, high-throughput screens or automatic expansion of pathway diagrams; not curated as such by hand

Text-mined or predicted regulation:
1. Transcription factors without a cited paper, each regulates transcription of [this gene product]: CEBPA, CTCF, E2F4, ETS1, PRDM14, STAT1, TFAP2C [PAZAR, DoRothEA confidence D]

Target: TMEM30B
Identifier: Q3MIR4
Protein name: Cell cycle control protein 50B